Organism: Glycine max
Source: MapMan bin assignment (MapMan store resource 533)

Subgroup 1 (26):
- glyma.05g160000
- glyma.06g316700
- glyma.10g223500
- LOC100777270 (cellulose synthase A catalytic subunit 7 [UDP-forming])
- LOC100777278 (cellulose synthase A catalytic subunit 4 [UDP-forming])
- LOC100779834 (cellulose synthase A catalytic subunit 7 [UDP-forming])
- LOC100780354 (cellulose synthase A catalytic subunit 4 [UDP-forming])
- LOC100781996 (cellulose synthase A catalytic subunit 4 [UDP-forming])
- LOC100783162 (cellulose synthase A catalytic subunit 3 [UDP-forming])
- LOC100784207 (cellulose synthase A catalytic subunit 8 [UDP-forming])
- LOC100789617 (cellulose synthase A catalytic subunit 8 [UDP-forming])
- LOC100789821 (cellulose synthase A catalytic subunit 7 [UDP-forming])
- LOC100790276 (cellulose synthase A catalytic subunit 3 [UDP-forming])
- LOC100793104 (cellulose synthase A catalytic subunit 3 [UDP-forming])
- LOC100794515 (cellulose synthase A catalytic subunit 2 [UDP-forming])
- LOC100795809 (cellulose synthase A catalytic subunit 2 [UDP-forming])
- LOC100798193 (cellulose synthase A catalytic subunit 1 [UDP-forming])
- LOC100798759 (cellulose synthase A catalytic subunit 2 [UDP-forming])
- LOC100799375 (cellulose synthase A catalytic subunit 7 [UDP-forming])
- LOC100801955 (cellulose synthase A catalytic subunit 4 [UDP-forming])
- LOC100806522 (cellulose synthase A catalytic subunit 8 [UDP-forming])
- LOC100807219 (cellulose synthase A catalytic subunit 7 [UDP-forming])
- LOC100810567 (cellulose synthase A catalytic subunit 1 [UDP-forming])
- LOC100814262 (cellulose synthase A catalytic subunit 3 [UDP-forming])
- LOC100815436 (cellulose synthase A catalytic subunit 7 [UDP-forming])
- LOC100819146 (cellulose synthase A catalytic subunit 6 [UDP-forming])

Class-A endo-1,4-beta-glucanase (5):
CEL12, LOC100793289, LOC100794019, LOC100804055, LOC100807040

MapMan bin: Cell wall organisation > cellulose > cellulose synthase complex (CSC) > CSC components
Identifier: 21.1.1.1
Parent bin: Cell wall organisation > cellulose > cellulose synthase complex (CSC)
Child terms with annotated genes: Cell wall organisation > cellulose > cellulose synthase complex (CSC) > CSC components > cellulose synthase (CesA) (26); Cell wall organisation > cellulose > cellulose synthase complex (CSC) > CSC components > class-A endo-1,4-beta-glucanase (KOR) (5)
